# RNA processing > mRNA silencing > miRNA pathway > miRNA biogenesis > pri-miRNA-DCL1 association factor (DAWDLE)

Organism: Oryza sativa Japonica Group
Source: MapMan bin assignment (MapMan store resource 541)

Genes assigned to this bin (2):
- LOC4339499 (FHA domain-containing protein DDL)
- LOC4339504 (FHA domain-containing protein DDL)

Identifier: 16.5.2.1.5
Parent bin: RNA processing > mRNA silencing > miRNA pathway > miRNA biogenesis
